AGORA2 Bacteroides salyersiae CL02T12C01: ROS detoxification
Organism: Bacteroides salyersiae CL02T12C01
3 reactions and 8 genes.

reaction | equation | compartment | EC | gene rule | PMID
Superoxide Dismutase | 2 H+ + 2 superoxide → Hydrogen peroxide + O2 | cytosol | 1.15.1.1 | HMPREF1071_RS15710 | -
hydrogen peroxide reductase (thioredoxin) | Hydrogen peroxide + Reduced thioredoxin → 2 H2O + Oxidized thioredoxin | cytosol | 1.11.1.7 | HMPREF1071_RS11395 or HMPREF1071_RS09665 or HMPREF1071_RS03630 or HMPREF1071_RS11890 or HMPREF1071_RS18380 | -
Hydrogen-Peroxide:Hydrogen-Peroxide Oxidoreductase Ec:1.11.1.6 | 2 Hydrogen peroxide → 2 H2O + O2 | cytosol | 1.11.1.6 | (RB604_RS11050 or HMPREF1071_RS00300) or (HMPREF1071_RS00300 or RB604_RS11050) | -